EMBL GEMs Xenorhabdus hominickii ANU1: Murein Recycling
Organism: Xenorhabdus hominickii ANU1
33 reactions and 27 genes.
The model file names no subsystems; reactions are grouped by the subsystem or pathway that their identifiers have in BiGG, VMH, KEGG or MetaCyc, so a group may be only a fragment of its pathway.

1. L-alanyl-gamma-glutamate epimerase (ALAGLUE), EC 5.1.1.20
   L-alanine-D-glutamate <=> L-alanine-L-glutamate  (cytosol)

2. L-alanyl-gamma-L-glutamate peptidase (LALGP), EC 3.4.13.18
   L-alanine-L-glutamate + H2O => L-Alanine + L-Glutamate  (cytosol)
   Genes: WP_069316629.1

3. Murein D,D-endopeptidase (murein3px4p) (periplasm) (MDDEP2pp)
   H2O + Two disacharide linked murein units, tripeptide crosslinked tetrapeptide (A2pm->D-ala) (middle of chain) => Two linked disacharide tetrapeptide and tripeptide murein units (uncrosslinked, middle of chain)  (periplasm)
   Genes: WP_069317208.1

4. Murein lytic transglycosylase (murein4p3p) (periplasm) (MLTGY2pp)
   Two linked disacharide tetrapeptide and tripeptide murein units (uncrosslinked, middle of chain) => N-Acetyl-D-glucosamine(anhydrous)N-Acetylmuramyl-tripeptide + N-Acetyl-D-glucosamine(anhydrous)N-Acetylmuramyl-tetrapeptide  (periplasm)
   Genes: WP_069315057.1 or WP_069315652.1 or WP_069316673.1 or WP_069316898.1 or WP_069318321.1 or WP_069318560.1 or WP_084023319.1

5. N-Acetyl-D-glucosamine(anhydrous)N-Acetylmuramyl-tripeptide amidase (periplasm) (AGM3PApp)
   N-Acetyl-D-glucosamine(anhydrous)N-Acetylmuramyl-tripeptide + H2O => L-alanine-D-glutamate-meso-2,6-diaminoheptanedioate + N-Acetyl-D-glucosamine(anhydrous)N-Acetylmuramic acid  (periplasm)
   Genes: WP_069317241.1 or WP_069317939.1

6. Tripeptide (LalaDgluMdap) transport via ABC system (periplasm) (3PEPTabcpp)
   ATP [cytosol] + H2O [cytosol] + L-alanine-D-glutamate-meso-2,6-diaminoheptanedioate [periplasm] => L-alanine-D-glutamate-meso-2,6-diaminoheptanedioate [cytosol] + ADP [cytosol] + H+ [cytosol] + Phosphate [cytosol]
   Genes: WP_069315871.1 and WP_069315872.1 and WP_069315873.1 and WP_069315874.1 and WP_069315989.1

7. UDP-N-acetylmuramate:L-alanyl-gamma-D-glutamyl-meso-diaminopimelate ligase (UM3PL)
   L-alanine-D-glutamate-meso-2,6-diaminoheptanedioate + ATP + UDP-N-acetylmuramate => ADP + H+ + Phosphate + UDP-N-acetylmuramoyl-L-alanyl-D-gamma-glutamyl-meso-2,6-diaminopimelate  (cytosol)
   Genes: WP_069317217.1

8. GlcNAc-anhMurNAc transport in via proton symport (periplasm) (AGMt2pp)
   N-Acetyl-D-glucosamine(anhydrous)N-Acetylmuramic acid [periplasm] + H+ [periplasm] => N-Acetyl-D-glucosamine(anhydrous)N-Acetylmuramic acid [cytosol] + H+ [cytosol]
   Genes: WP_069316835.1

9. N-Acetyl-D-glucosamine(anhydrous)N-Acetylmuramyl beta -1,4-N-acetylglucosaminidase (AGMH)
   N-Acetyl-D-glucosamine(anhydrous)N-Acetylmuramic acid + H2O => N-Acetyl-D-glucosamine + 1,6-anhydrous-N-Acetylmuramate  (cytosol)
   Genes: WP_069316181.1

10. N-acetylglucosamine kinase (ACGAMK), EC 2.7.1.59
   N-Acetyl-D-glucosamine + ATP => N-Acetyl-D-glucosamine 6-phosphate + ADP + H+  (cytosol)

11. 1,6-anhydrous-N-Acetylmuramate kinase (ANHMK)
   1,6-anhydrous-N-Acetylmuramate + ATP + H2O => N-acetylmuramate 6-phosphate + ADP + H+  (cytosol)
   Genes: WP_069316024.1

12. GlcNAc-anhMurNAc tripeptide transport in via proton symport (periplasm) (AGM3Pt2pp)
   N-Acetyl-D-glucosamine(anhydrous)N-Acetylmuramyl-tripeptide [periplasm] + H+ [periplasm] => N-Acetyl-D-glucosamine(anhydrous)N-Acetylmuramyl-tripeptide [cytosol] + H+ [cytosol]
   Genes: WP_069316835.1

13. N-Acetyl-D-glucosamine(anhydrous)N-Acetylmuramyl-tripeptide amidase (AGM3PA)
   N-Acetyl-D-glucosamine(anhydrous)N-Acetylmuramyl-tripeptide + H2O => L-alanine-D-glutamate-meso-2,6-diaminoheptanedioate + N-Acetyl-D-glucosamine(anhydrous)N-Acetylmuramic acid  (cytosol)
   Genes: WP_069316751.1

14. N-Acetyl-D-glucosamine(anhydrous)N-Acetylmuramyl-tripeptide beta -1,4-N-acetylglucosaminidase (AGM3PH)
   N-Acetyl-D-glucosamine(anhydrous)N-Acetylmuramyl-tripeptide + H2O => N-Acetyl-D-glucosamine + 1,6-anhydrous-N-Acetylmuramyl-tripeptide  (cytosol)
   Genes: WP_069316181.1

15. Anhydrous-N-Acetylmuramyl-tripeptide amidase (AM3PA)
   1,6-anhydrous-N-Acetylmuramyl-tripeptide + H2O => L-alanine-D-glutamate-meso-2,6-diaminoheptanedioate + 1,6-anhydrous-N-Acetylmuramate  (cytosol)
   Genes: WP_069316751.1

16. N-Acetyl-D-glucosamine(anhydrous)N-Acetylmuramyl-tetrapeptide amidase (periplasm) (AGM4PApp)
   N-Acetyl-D-glucosamine(anhydrous)N-Acetylmuramyl-tetrapeptide + H2O => L-alanine-D-glutamate-meso-2,6-diaminoheptanedioate-D-alanine + N-Acetyl-D-glucosamine(anhydrous)N-Acetylmuramic acid  (periplasm)
   Genes: WP_069317241.1 or WP_069317939.1

17. Tetrapeptide (LalaDgluMdapDala) transport via ABC system (periplasm) (4PEPTabcpp)
   ATP [cytosol] + H2O [cytosol] + L-alanine-D-glutamate-meso-2,6-diaminoheptanedioate-D-alanine [periplasm] => L-alanine-D-glutamate-meso-2,6-diaminoheptanedioate-D-alanine [cytosol] + ADP [cytosol] + H+ [cytosol] + Phosphate [cytosol]
   Genes: WP_069315871.1 and WP_069315872.1 and WP_069315873.1 and WP_069315874.1 and WP_069315875.1

18. Tetrapeptide L,D-carboxypeptidase (4PCP)
   L-alanine-D-glutamate-meso-2,6-diaminoheptanedioate-D-alanine + H2O => L-alanine-D-glutamate-meso-2,6-diaminoheptanedioate + D-Alanine  (cytosol)
   Genes: WP_069316522.1

19. UDP-N-acetylmuramate:L-alanyl-gamma-D-glutamyl-meso-diaminopimelate-D-alanine ligase (UM4PL)
   L-alanine-D-glutamate-meso-2,6-diaminoheptanedioate-D-alanine + ATP + UDP-N-acetylmuramate => ADP + H+ + Phosphate + UDP-N-acetylmuramoyl-L-alanyl-D-gamma-glutamyl-meso-2,6-diaminopimelate-D-alanine  (cytosol)
   Genes: WP_069317217.1

20. UDP-N-acetylmuramoyl-L-alanyl-D-gamma-glutamyl-meso-2,6-diaminopimelate-D-alanine L,D-carboxypeptidase (UM4PCP)
   H2O + UDP-N-acetylmuramoyl-L-alanyl-D-gamma-glutamyl-meso-2,6-diaminopimelate-D-alanine => D-Alanine + UDP-N-acetylmuramoyl-L-alanyl-D-gamma-glutamyl-meso-2,6-diaminopimelate  (cytosol)
   Genes: WP_069316522.1

21. GlcNAc-anhMurNAc tetrapeptide transport in via proton symport (periplasm) (AGM4Pt2pp)
   N-Acetyl-D-glucosamine(anhydrous)N-Acetylmuramyl-tetrapeptide [periplasm] + H+ [periplasm] => N-Acetyl-D-glucosamine(anhydrous)N-Acetylmuramyl-tetrapeptide [cytosol] + H+ [cytosol]
   Genes: WP_069316835.1

22. N-Acetyl-D-glucosamine(anhydrous)N-Acetylmuramyl-tetrapeptide amidase (AGM4PA)
   N-Acetyl-D-glucosamine(anhydrous)N-Acetylmuramyl-tetrapeptide + H2O => L-alanine-D-glutamate-meso-2,6-diaminoheptanedioate-D-alanine + N-Acetyl-D-glucosamine(anhydrous)N-Acetylmuramic acid  (cytosol)
   Genes: WP_069316751.1

23. N-Acetyl-D-glucosamine(anhydrous)N-Acetylmuramyl-tetrapeptide L,D-carboxypeptidase (AGM4PCP)
   N-Acetyl-D-glucosamine(anhydrous)N-Acetylmuramyl-tetrapeptide + H2O => D-Alanine + N-Acetyl-D-glucosamine(anhydrous)N-Acetylmuramyl-tripeptide  (cytosol)
   Genes: WP_069316522.1

24. N-Acetyl-D-glucosamine(anhydrous)N-Acetylmuramyl-tetrapeptide beta -1,4-N-acetylglucosaminidase (AGM4PH)
   N-Acetyl-D-glucosamine(anhydrous)N-Acetylmuramyl-tetrapeptide + H2O => N-Acetyl-D-glucosamine + 1,6-anhydrous-N-Acetylmuramyl-tetrapeptide  (cytosol)
   Genes: WP_069316181.1

25. Anhydrous-N-Acetylmuramyl-tetrapeptide amidase (AM4PA)
   1,6-anhydrous-N-Acetylmuramyl-tetrapeptide + H2O => L-alanine-D-glutamate-meso-2,6-diaminoheptanedioate-D-alanine + 1,6-anhydrous-N-Acetylmuramate  (cytosol)
   Genes: WP_069316751.1

26. Anhydrous-N-Acetylmuramyl-tetrapeptide L,D-carboxypeptidase (AM4PCP)
   1,6-anhydrous-N-Acetylmuramyl-tetrapeptide + H2O => D-Alanine + 1,6-anhydrous-N-Acetylmuramyl-tripeptide  (cytosol)
   Genes: WP_069316522.1

27. Murein D,D-endopeptidase (murein5px4p) (periplasm) (MDDEP3pp)
   H2O + Two disacharide linked murein units, pentapeptide crosslinked tetrapeptide (A2pm->D-ala) (middle of chain) => Two linked disacharide pentapeptide and tetrapeptide murein units (uncrosslinked, middle of chain)  (periplasm)
   Genes: WP_069317208.1

28. Murein D,D-endopeptidase (murein4px4px4p) (periplasm) (MDDEP4pp)
   H2O + Three disacharide linked murein units (tetrapeptide crosslinked tetrapeptide (A2pm->D-ala) & tetrapeptide corsslinked tetrapeptide (A2pm->D-ala)) (middle of chain) => Three disacharide linked murein units (tetrapeptide crosslinked tetrapeptide (A2pm->D-ala), one uncrosslinked tetrapaptide) (middle of chain)  (periplasm)
   Genes: WP_069317208.1

29. Murein lytic transglycosylase (murein4px4p4p) (periplasm) (MLTGY4pp)
   Three disacharide linked murein units (tetrapeptide crosslinked tetrapeptide (A2pm->D-ala), one uncrosslinked tetrapaptide) (middle of chain) => N-Acetyl-D-glucosamine(anhydrous)N-Acetylmuramyl-tetrapeptide + Two disacharide linked murein units, tetrapeptide corsslinked tetrapeptide (A2pm->D-ala) (middle of chain)  (periplasm)
   Genes: WP_069315057.1 or WP_069315652.1 or WP_069316673.1 or WP_069316898.1 or WP_069318321.1 or WP_069318560.1 or WP_084023319.1

30. Murein D,D-endopeptidase (murein4px4p) (periplasm) (MDDEP1pp)
   H2O + Two disacharide linked murein units, tetrapeptide corsslinked tetrapeptide (A2pm->D-ala) (middle of chain) => Two linked disacharide tetrapeptide murein units (uncrosslinked, middle of chain)  (periplasm)
   Genes: WP_069317208.1

31. Murein lytic transglycosylase (murein4p4p) (periplasm) (MLTGY1pp)
   Two linked disacharide tetrapeptide murein units (uncrosslinked, middle of chain) => 2 N-Acetyl-D-glucosamine(anhydrous)N-Acetylmuramyl-tetrapeptide  (periplasm)
   Genes: WP_069315057.1 or WP_069315652.1 or WP_069316673.1 or WP_069316898.1 or WP_069318321.1 or WP_069318560.1 or WP_084023319.1

32. Murein L,D-endopeptidase (murein5px3p) (periplasm) (MLDEP2pp)
   H2O + Two disacharide linked murein units, pentapeptide corsslinked tripeptide (A2pm->A2pm) (middle of chain) => Two linked disacharide pentapeptide and tripeptide murein units (uncrosslinked, middle of chain)  (periplasm)
   Genes: WP_069315459.1 or WP_069315634.1 or WP_069315957.1 or WP_069317398.1

33. Murein lytic transglycosylase (murein3p3p) (periplasm) (MLTGY3pp)
   Two linked disacharide tripeptide murein units (uncrosslinked, middle of chain) => 2 N-Acetyl-D-glucosamine(anhydrous)N-Acetylmuramyl-tripeptide  (periplasm)
   Genes: WP_069315057.1 or WP_069315652.1 or WP_069316673.1 or WP_069316898.1 or WP_069318321.1 or WP_069318560.1 or WP_084023319.1